Organism: Brochothrix thermosphacta. Proteins placed by automatic annotation (unreviewed entries).

Sub-pathway: L-threonine from L-aspartate
Step 1 of 5: aspartate kinase (EC 2.7.2.4). Genes: CNY62_02760 (A0A1D2LTU5), CNY62_12435 (A0A1D2LWU8)
  L-aspartate + ATP = 4-phospho-L-aspartate + ADP [RHEA:23776]
Step 2 of 5: aspartate-semialdehyde dehydrogenase (EC 1.2.1.11). Genes: asd (CNY62_12440, A0A1D2LWF2)
  L-aspartate 4-semialdehyde + phosphate + NADP(+) = 4-phospho-L-aspartate + NADPH + H(+) [RHEA:24284]
Step 3 of 5: homoserine dehydrogenase (EC 1.1.1.3). Genes: CNY62_10130 (A0A1D2KIY0)
  L-homoserine + NADP(+) = L-aspartate 4-semialdehyde + NADPH + H(+) [RHEA:15761]
Step 4 of 5: homoserine kinase (EC 2.7.1.39). Genes: thrB (CNY62_10120, A0A1D2KAH0)
  L-homoserine + ATP = O-phospho-L-homoserine + ADP + H(+) [RHEA:13985]
Step 5 of 5: threonine synthase (EC 4.2.3.1). Genes: CNY62_10125 (A0A1D2LFQ4)
  O-phospho-L-homoserine + H2O = L-threonine + phosphate [RHEA:10840]

Pathway: L-threonine biosynthesis (amino-acid biosynthesis) in Brochothrix thermosphacta.
